RNA degradation - Thermoclostridium stercorarium subsp. stercorarium DSM 8532
KEGG pathway csd03018
Organism: Thermoclostridium stercorarium subsp. stercorarium DSM 8532 (Prokaryotes > Bacteria > Clostridia > Thermoclostridium)
Genes are placed on KEGG's reference pathway by orthology. The organism may not use every step.
Class: Genetic Information Processing > Folding, sorting and degradation

The correct processing, quality control and turnover of cellular RNA molecules are critical to many aspects in the expression of genetic information. In eukaryotes, two major pathways of mRNA decay exist and both pathways are initiated by poly(A) shortening of the mRNA. In the 5' to 3' pathway, this is followed by decapping which then permits the 5' to 3' exonucleolytic degradation of transcripts. In the 3' to 5' pathway, the exosome, a large multisubunit complex, plays a key role. The exosome exists in archaeal cells, too. In bacteria, endoribonuclease E, a key enzyme involved in RNA decay and processing, organizes a protein complex called degradosome. RNase E or R interacts with the phosphate-dependent exoribonuclease polynucleotide phosphorylase, DEAD-box helicases, and additional factors in the RNA-degrading complex.

Genes
eno (Clst_2054): Eno [K01689; EC 4.2.1.11]
Clst_2113: polyribonucleotide nucleotidyltransferase [K00962; EC 2.7.7.8]
Clst_1206: ribonuclease R [K12573; EC 3.1.13.1]
rho (Clst_2276): Rho [K03628]
Clst_1413: hypothetical protein [K18682; EC 3.1.-.-]
Clst_1562: hypothetical protein [K12574; EC 3.1.-.-]
pfk1 (Clst_1437): Pfk [K00850; EC 2.7.1.11]
dnaK (Clst_1943): DnaK [K04043]
groEL1 (Clst_2240): GroEL [K04077; EC 5.6.1.7]
groEL2 (Clst_2558): GroEL [K04077; EC 5.6.1.7]
hfq (Clst_0844): Hfq [K03666]
